A KEGG organism pathway
Organism: Leptospira kmetyi (Prokaryotes > Bacteria > Spirochaetota > Leptospira)
Genes are placed on KEGG's reference pathway by orthology. The organism may not use every step.

## Reactions
Acrylamide => Acrylic acid. Acrylic acid + Ammonia <=> Acrylamide + H2O (R05551, EC 3.5.1.4). Catalysed by amidase: EFP84_06045.
2-Phenylacetamide => Phenylacetic acid. 2-Phenylacetamide + H2O <=> Phenylacetic acid + Ammonia (R02540, EC 3.5.1.4). Catalysed by amidase: EFP84_06045.

This pathway is Styrene degradation - Leptospira kmetyi.
KEGG pathway lkm00643
Class: Metabolism > Xenobiotics biodegradation and metabolism
